L-valine biosynthesis in Rhizoctonia solani AG-1 IA

Class: Amino-acid biosynthesis. Proteins placed by automatic annotation (unreviewed entries).

Sub-pathway: L-valine from pyruvate
Step 1 of 4: acetolactate synthase (EC 2.2.1.6). Genes: AG1IA_00222 (L8X643)
  2 pyruvate + H(+) = (2S)-2-acetolactate + CO2 [RHEA:25249]

Not placed at a step:
Other members. Genes: AG1IA_05523 (L8WUI7), AG1IA_00856 (L8X7N4)
